# D-Amino acid metabolism - Paenibacillus sonchi
KEGG pathway pson00470
Organism: Paenibacillus sonchi (Prokaryotes > Bacteria > Bacilli > Paenibacillus)
Genes are placed on KEGG's reference pathway by orthology. The organism may not use every step.
Class: Metabolism > Metabolism of other amino acids

Reactions
L-Alanine <=> D-Alanine (R00401, EC 5.1.1.1). Catalysed by alanine racemase: alr (JI735_15000).
D-Alanine => D-Alanyl-D-alanine. ATP + 2 D-Alanine <=> ADP + Orthophosphate + D-Alanyl-D-alanine (R01150, EC 6.3.2.4). Catalysed by D-alanine-D-alanine ligase: JI735_12120.
D-Glutamine => D-Glutamate. D-Glutamine + H2O <=> D-Glutamate + Ammonia (R01579, EC 3.5.1.2). Catalysed by phosphoribosylformylglycinamidine synthase subunit PurQ / glutaminase: purQ (JI735_12365).
D-Glutamate => UDP-N-acetylmuramoyl-L-alanyl-D-glutamate. ATP + UDP-N-acetylmuramoyl-L-alanine + D-Glutamate <=> ADP + Orthophosphate + UDP-N-acetylmuramoyl-L-alanyl-D-glutamate (R02783, EC 6.3.2.9). Catalysed by UDP-N-acetylmuramoylalanine--D-glutamate ligase: JI735_00695.
L-Glutamate <=> D-Glutamate (R00260, EC 5.1.1.3). Catalysed by glutamate racemase: racE (JI735_21500), murI (JI735_22040).
LL-2,6-Diaminoheptanedioate <=> meso-2,6-Diaminoheptanedioate (R02735, EC 5.1.1.7). Catalysed by diaminopimelate epimerase: JI735_27180.
meso-2,6-Diaminoheptanedioate => L-Lysine. meso-2,6-Diaminoheptanedioate <=> L-Lysine + CO2 (R00451, EC 4.1.1.20). Catalysed by diaminopimelate decarboxylase: lysA (JI735_30520).
